One subsystem of AGORA2 Prevotella brevis ATCC 19188, a genome-scale metabolic model of Prevotella brevis ATCC 19188, version 2.01: 11 reactions and 10 genes.
Reactions are grouped by the subsystem they have in other AGORA2 strains.

reaction | equation | compartment | EC | gene rule | PMID
acyl-carrier protein synthase | apoprotein + CoA -> acyl carrier protein + H+ + adenosine 3,5-bismonophosphate(4-) | cytoplasm | 2.7.8.7 | g.242253.CDS.2152 | -
2 dehydropantoate formaldehyde lyase 3 methyl 2 oxobutanoate forming | 2-Dehydropantoate <-> 3-methyl-2-oxobutanoate + formaldehyde | cytoplasm | - | g.242253.CDS.1282 | -
3-methyl-2-oxobutanoate hydroxymethyltransferase | 3-methyl-2-oxobutanoate + H2O + 5,10-Methylenetetrahydrofolate -> 2-Dehydropantoate + 5,6,7,8-Tetrahydrofolate | cytoplasm | 2.1.2.11 | g.242253.CDS.1199 or g.242253.CDS.1282 | -
2 dehydropantoate 2 reductase | 2-Dehydropantoate + H+ + NADPH <-> NADP+ + (R)-Pantoate | cytoplasm | 1.1.1.169 | g.242253.CDS.528 or g.242253.CDS.238 or g.242253.CDS.238 | -
pantothenate synthase | beta-alanine + ATP + (R)-Pantoate -> AMP + H+ + (R)-Pantothenate + Diphosphate | cytoplasm | 6.3.2.1 | g.242253.CDS.1023 | -
Pantothenate Kinase | ATP + (R)-Pantothenate -> D-4-Phosphopantothenate + ADP + H+ | cytoplasm | 2.7.1.33 | g.242253.CDS.1729 | -
Phosphopantothenate-Cysteine Ligase | D-4-Phosphopantothenate + ATP + L-cysteine -> N-((R)-4-Phosphopantothenoyl)-L-cysteine + AMP + H+ + Diphosphate | cytoplasm | 6.3.2.-, 6.3.2.5 | g.242253.CDS.781 | -
Phosphopantothenoylcysteine Decarboxylase | N-((R)-4-Phosphopantothenoyl)-L-cysteine + H+ -> CO2 + Pantetheine 4-phosphate | cytoplasm | 4.1.1.36 | g.242253.CDS.781 and g.242253.CDS.781 | -
Phosphopantetheine Adenylyltransferase (Ec 2.7.7.3) | ATP + H+ + Pantetheine 4-phosphate -> Dephospho-CoA + Diphosphate | cytoplasm | - | g.242253.CDS.765 | -
Dephospho Coenzyme A Kinase | ATP + Dephospho-CoA -> ADP + CoA + H+ | cytoplasm | 2.7.1.24 | g.242253.CDS.2412 | -
(R)-4-Phosphopantothenate:L-Cysteine Ligase Ec:6.3.2.5 | D-4-Phosphopantothenate + CTP + L-cysteine -> N-((R)-4-Phosphopantothenoyl)-L-cysteine + CMP + H+ + Diphosphate | cytoplasm | 6.3.2.5 | g.242253.CDS.781 | -

Genes: g.242253.CDS.1282, g.242253.CDS.2152, g.242253.CDS.2412, g.242253.CDS.528, g.242253.CDS.238, g.242253.CDS.1199, g.242253.CDS.1023, g.242253.CDS.1729, g.242253.CDS.781, g.242253.CDS.765

Subsystem: CoA synthesis